A KEGG organism pathway
Organism: Thermanaerosceptrum fracticalcis (Prokaryotes > Bacteria > Clostridia > Thermanaerosceptrum)
Genes are placed on KEGG's reference pathway by orthology. The organism may not use every step.

Reactions:
* Acetoacetyl-CoA => Acetyl-CoA. 2 Acetyl-CoA <=> CoA + Acetoacetyl-CoA (R00238, EC 2.3.1.9). Catalysed by acetyl-CoA C-acetyltransferase: BR63_00570, BR63_02845, BR63_10715, BR63_15245.
* Enzyme N6-(dihydrolipoyl)lysine => Enzyme N6-(lipoyl)lysine. Enzyme N6-(dihydrolipoyl)lysine + NAD+ <=> Enzyme N6-(lipoyl)lysine + NADH + H+ (R07618, EC 1.8.1.4). Catalysed by dihydrolipoyl dehydrogenase: lpdA (BR63_02285), lpdA (BR63_11035), lpdA (BR63_11875), lpdA (BR63_14105), lpdA (BR63_16925).
* Cadaverine => 5-Aminopentanal. Cadaverine + 2-Oxoglutarate <=> 5-Aminopentanal + L-Glutamate (R12214, EC 2.6.1.82). Catalysed by putrescine aminotransferase: BR63_10640.
* L-Lysine <=> (3S)-3,6-Diaminohexanoate (R00461, EC 5.4.3.2). Catalysed by lysine 2,3-aminomutase: ablA (BR63_13955), ablA (BR63_16265).
* (S)-5-Amino-3-oxohexanoic acid => Acetoacetate + L-3-Aminobutyryl-CoA. (S)-5-Amino-3-oxohexanoic acid + Acetyl-CoA <=> L-3-Aminobutyryl-CoA + Acetoacetate (R10564, EC 2.3.1.247). Catalysed by 3-keto-5-aminohexanoate cleavage enzyme: BR63_08260.
* Acetoacetate + Butanoyl-CoA => Acetoacetyl-CoA. Butanoyl-CoA + Acetoacetate <=> Butanoic acid + Acetoacetyl-CoA (R01365, EC 2.8.3.9). Catalysed by acetate CoA/acetoacetate CoA-transferase alpha subunit: atoD (BR63_08065), BR63_17735; acetate CoA/acetoacetate CoA-transferase beta subunit: BR63_08070, BR63_17740.
* D-Lysine <=> 6-Amino-2-oxohexanoate. D-Lysine + 2-Oxo acid <=> 6-Amino-2-oxohexanoate + D-Amino acid (R02851, EC 2.6.1.21). Catalysed by D-alanine transaminase: dat (BR63_01410), BR63_09590.

Name of this pathway: Lysine degradation - Thermanaerosceptrum fracticalcis
KEGG pathway tfr00310
Class: Metabolism > Amino acid metabolism
